Organism: Enterococcus canis. Proteins placed by automatic annotation (unreviewed entries).

Member: aldose 1-epimerase (EC 5.1.3.3). Genes: RU97_GL001621 (A0A1L8RH14)
  alpha-D-glucose = beta-D-glucose [RHEA:10264]

Pathway: hexose metabolism (carbohydrate metabolism) in Enterococcus canis.
